Pathway: Motor proteins - Humulus lupulus (common hop)
KEGG pathway hlp04814
Organism: Humulus lupulus (common hop) (Eukaryotes > Plants > Eudicots > Hemp family)
The steps and any description are KEGG's general ones. This genome's genes are matched to them by orthology.
Only part of this genome's gene assignments is listed here.
Class: Cellular Processes > Cell motility

[Genes]
* 133801216: tubulin beta-8 chain-like [K07375]
* 133777459: myosin-9 [K10357]
* 133790979: F-actin-capping protein subunit alpha [K10364]
* 133804112: F-actin-capping protein subunit beta [K10365]
* 133797541: tubulin gamma [K10389]
* 133796861: kinesin family member 5 (plus-end-directed kinesin ATPase) [K10396; EC 5.6.1.3]
* 133819476: uncharacterized protein LOC133819476 [K10418]
* 133781803: kinesin-like protein KIN-7D, mitochondrial [K11498]
* 133797353: kinesin-like protein KIN-7B [K11498]
* 133812739: kinesin-like protein KIN-7E [K11498]
